A KEGG organism pathway
Organism: Marmota marmota marmota (Alpine marmot) (Eukaryotes > Animals > Mammals > Rodents)
Projected from a reference pathway through KEGG orthologs, so not all of it need apply to this organism.

Interactions and regulation (reference wiring, genes placed by orthology):
- Key: -> activation, -| inhibition, => induced expression, =| repressed expression, --- binding, -+- dissociation, ..> indirect effect, -/- lost interaction, ... state change.
- Gsk3b -/- Ctnnb1
- Ctnnb1 -> Tcf7 group (Tcf7, Tcf7l1, Tcf7l2, Lef1)
- Tcf7 group => Birc5/107147207 [BIRC5]; Myc; Ccnd1
- Kras -> Pik3cb group (Pik3cb, Pik3ca, Pik3cd, Pik3r1, Pik3r3, Pik3r2); Braf/Raf1/Araf; Ralgds
- Pik3cb group -> Akt3/Akt1/Akt2
- Akt3/Akt1/Akt2 phosphorylates Gsk3b, Bad and Casp9
- Braf/Raf1/Araf phosphorylates Map2k1/Map2k2
- Map2k1/Map2k2 phosphorylates Mapk3/Mapk1
- Mapk3/Mapk1 phosphorylates Jun, Fos and Myc
- Myc => Ccnd1
- Fos => Ccnd1
- Jun => Ccnd1
- Ralgds -> Rala/Ralb
- Rala/Ralb -> Rac1 group (Rac1, Rac3, Rhoa, 107142324 [RHOA], 107153326 [RHOA])
- Rac1 group -> Mapk8 group (Mapk8, Mapk10, Mapk9, 107144171 [JNK])
- the complex of Tgfbr1 + Tgfbr2 -/- Smad2/Smad3
- Smad2/Smad3 --- Smad4
- Casp3/107158031 [CASP3] -> Dcc
- Dcc -/- the complex of Casp9 + Appl1
- the complex of Casp9 + Appl1 -/- Casp3/107158031 [CASP3]
- Bax -| Bcl2
- Egf -> Egfr
- Egfr -> Grb2
- Egfr -> Pik3cb group (indirect effect)
- Grb2 -> Sos1/Sos2
- Sos1/Sos2 -> Hras/Kras/Nras
- Hras/Kras/Nras -> Braf/Raf1/Araf
- Braf/Raf1/Araf -> Map2k1/Map2k2 (phosphorylation)
- Map2k1/Map2k2 -> Mapk3/Mapk1 (phosphorylation)
- Pik3cb group -> Phosphatidylinositol-3,4,5-trisphosphate
- Phosphatidylinositol-3,4,5-trisphosphate -> Akt3/Akt1/Akt2
- Akt3/Akt1/Akt2 -> Mtor
- Mtor -> Rps6kb1/Rps6kb2
- Pmaip1 -| Bcl2
- Bcl2l11 -| Bcl2
- Bad -| Bcl2
- Tp53 -/- Cdkn1a; Gadd45a/Gadd45b/Gadd45g; Bax; Bak1; Ddb2; Polk
- Tgfa -> Egfr
- Ereg -> Egfr
- Areg -> Egfr

Genes:
- Pik3cb (107143149): phosphatidylinositol 4,5-bisphosphate 3-kinase catalytic subunit beta isoform isoform X1 [K00922; EC 2.7.1.153]
- Pik3ca (107149519): phosphatidylinositol 4,5-bisphosphate 3-kinase catalytic subunit alpha isoform [K00922; EC 2.7.1.153]
- Pik3cd (107155522): phosphatidylinositol 4,5-bisphosphate 3-kinase catalytic subunit delta isoform isoform X1 [K00922; EC 2.7.1.153]
- Apc (107141069): adenomatous polyposis coli protein isoform X6 [K02085]
- Apc2 (107157407): LOW QUALITY PROTEIN: adenomatous polyposis coli protein 2 [K02085]
- Ctnnb1 (107145471): catenin beta-1 [K02105]
- Axin1 (107146791): axin-1 isoform X1 [K02157]
- Bad (107135974): bcl2-associated agonist of cell death [K02158]
- Bax (107151268): apoptosis regulator BAX isoform X1 [K02159]
- Bcl2 (107139463): apoptosis regulator Bcl-2 isoform X1 [K02161]
- Casp3 (107142678): caspase-3 isoform X1 [K02187; EC 3.4.22.56]
- 107158031: caspase-3-like [K02187; EC 3.4.22.56]
- Tcf7 (107148128): transcription factor 7 isoform X6 [K02620]
- Pik3r1 (107139438): phosphatidylinositol 3-kinase regulatory subunit alpha isoform X2 [K02649]
- Pik3r3 (107141811): phosphatidylinositol 3-kinase regulatory subunit gamma [K02649]
- Pik3r2 (107145061): phosphatidylinositol 3-kinase regulatory subunit beta [K02649]
- Hras (107157108): GTPase HRas isoform X1 [K02833]
- Gsk3b (107136282): glycogen synthase kinase-3 beta isoform X1 [K03083; EC 2.7.11.26]
- Sos1 (107137015): son of sevenless homolog 1 [K03099]
- Sos2 (107143517): son of sevenless homolog 2 [K03099]
- Polk (107152268): DNA polymerase kappa isoform X1 [K03511; EC 2.7.7.7]
- Egf (107141390): LOW QUALITY PROTEIN: pro-epidermal growth factor [K04357]
- Egfr (107146095): epidermal growth factor receptor isoform X1 [K04361; EC 2.7.10.1]
- Grb2 (107157785): growth factor receptor-bound protein 2 [K04364]
- Braf (107149118): serine/threonine-protein kinase B-raf isoform X7 [K04365; EC 2.7.11.1]
- Raf1 (107150090): RAF proto-oncogene serine/threonine-protein kinase isoform X2 [K04366; EC 2.7.11.1]
- Map2k1 (107138000): dual specificity mitogen-activated protein kinase kinase 1 isoform X1 [K04368; EC 2.7.12.2]
- Map2k2 (107157283): dual specificity mitogen-activated protein kinase kinase 2 [K04369; EC 2.7.12.2]
- Mapk3 (107146562): mitogen-activated protein kinase 3 [K04371; EC 2.7.11.24]
- Mapk1 (107154676): mitogen-activated protein kinase 1 [K04371; EC 2.7.11.24]
- Myc (107142789): myc proto-oncogene protein [K04377]
- Fos (107149351): protein c-Fos [K04379]
- Axin2 (107158361): axin-2 isoform X1 [K04385]
- Tgfbr2 (107145534): TGF-beta receptor type-2 isoform X1 [K04388; EC 2.7.11.30]
- Rac1 (107155970): ras-related C3 botulinum toxin substrate 1 isoform X2 [K04392]
- Casp9 (107142215): caspase-9 [K04399; EC 3.4.22.62]
- Gadd45a (107146405): growth arrest and DNA damage-inducible protein GADD45 alpha [K04402]
- Gadd45b (107157267): growth arrest and DNA damage-inducible protein GADD45 beta [K04402]
- Gadd45g (107157608): growth arrest and DNA damage-inducible protein GADD45 gamma [K04402]
- 107144171: LOW QUALITY PROTEIN: mitogen-activated protein kinase 8-like [K04440; EC 2.7.11.24]
- Mapk8 (107153372): mitogen-activated protein kinase 8 isoform X1 [K04440; EC 2.7.11.24]
- Mapk10 (107153644): mitogen-activated protein kinase 10 isoform X1 [K04440; EC 2.7.11.24]
- Mapk9 (107159793): mitogen-activated protein kinase 9 isoform X1 [K04440; EC 2.7.11.24]
- Jun (107141712): transcription factor Jun [K04448]
- Tp53 (107158007): cellular tumor antigen p53 [K04451]
- Akt3 (107140468): RAC-gamma serine/threonine-protein kinase isoform X2 [K04456; EC 2.7.11.1]
- Akt1 (107151082): RAC-alpha serine/threonine-protein kinase isoform X1 [K04456; EC 2.7.11.1]
- Akt2 (107151462): RAC-beta serine/threonine-protein kinase isoform X1 [K04456; EC 2.7.11.1]
- Tcf7l1 (107159692): transcription factor 7-like 1 isoform X1 [K04490]
- Tcf7l2 (107149900): transcription factor 7-like 2 isoform X2 [K04491]
- Lef1 (107141378): lymphoid enhancer-binding factor 1 isoform X7 [K04492]
- Smad2 (107139517): mothers against decapentaplegic homolog 2 isoform X1 [K04500]
- Smad4 (107139501): mothers against decapentaplegic homolog 4 isoform X1 [K04501]
- Ccnd1 (107156886): G1/S-specific cyclin-D1 [K04503]
- 107142324: transforming protein RhoA-like [K04513]
- Rhoa (107143485): transforming protein RhoA [K04513]
- 107153326: transforming protein RhoA-like [K04513]
- Tgfbr1 (107147762): TGF-beta receptor type-1 isoform X2 [K04674; EC 2.7.11.30]
- Rps6kb1 (107150382): ribosomal protein S6 kinase beta-1 isoform X1 [K04688; EC 2.7.11.1]
- Rps6kb2 (107157003): ribosomal protein S6 kinase beta-2 isoform X1 [K04688; EC 2.7.11.1]
- Cdkn1a (107143854): cyclin-dependent kinase inhibitor 1 [K06625]
- Dcc (107139499): netrin receptor DCC isoform X1 [K06765]
- Mtor (107155502): serine/threonine-protein kinase mTOR [K07203; EC 2.7.11.1]
- Kras (107152729): GTPase KRas isoform X1 [K07827]
- Nras (107156178): GTPase NRas [K07828]
- Rala (107146193): ras-related protein Ral-A isoform X2 [K07834]
- Ralb (107155719): ras-related protein Ral-B [K07835]
- Rac3 (107157825): ras-related C3 botulinum toxin substrate 3 [K07861]
- 107147207: baculoviral IAP repeat-containing protein 5 [K08731]
- Birc5 (125610369): baculoviral IAP repeat-containing protein 5 isoform X1 [K08731]
- Ralgds (107151971): ral guanine nucleotide dissociation stimulator isoform X6 [K08732]
- Appl1 (107149698): DCC-interacting protein 13-alpha isoform X1 [K08733]
- Mlh1 (107145509): DNA mismatch repair protein Mlh1 isoform X1 [K08734]
- Msh2 (107137005): DNA mismatch repair protein Msh2 [K08735]
- Msh3 (107152325): DNA mismatch repair protein Msh3 isoform X1 [K08736]
- Msh6 (107137298): DNA mismatch repair protein Msh6 isoform X1 [K08737]
- 107135575: cytochrome c [K08738]
- 107136200: cytochrome c [K08738]
- 107146118: cytochrome c [K08738]
- 107149067: cytochrome c [K08738]
- 107151095: cytochrome c [K08738]
- 107161017: cytochrome c [K08738]
- 125618140: cytochrome c [K08738]
- Tgfa (107137192): protransforming growth factor alpha isoform X1 [K08774]
- Araf (107144326): serine/threonine-protein kinase A-Raf isoform X1 [K08845; EC 2.7.11.1]
- Areg (107153598): amphiregulin [K09782]
- Ereg (107153664): epiregulin [K09784]
- Pmaip1 (125617707): phorbol-12-myristate-13-acetate-induced protein 1 [K10131]
- Ddb2 (107135807): DNA damage-binding protein 2 isoform X1 [K10140]
- Tgfb1 (107151630): transforming growth factor beta-1 proprotein [K13375]
- Tgfb2 (107140543): transforming growth factor beta-2 proprotein isoform X2 [K13376]
- Tgfb3 (107149439): transforming growth factor beta-3 proprotein [K13377]
- Bak1 (107143808): bcl-2 homologous antagonist/killer [K14021]
- Bcl2l11 (107154151): bcl-2-like protein 11 isoform X1 [K16341]
- Smad3 (107137992): mothers against decapentaplegic homolog 3 isoform X2 [K23605]

Name of this pathway: Colorectal cancer - Marmota marmota marmota (Alpine marmot)
KEGG pathway mmma05210
Class: Human Diseases > Cancer: specific types

Colorectal cancer (CRC) is the second largest cause of cancer-related deaths in Western countries. CRC arises from the colorectal epithelium as a result of the accumulation of genetic alterations in defined oncogenes and tumour suppressor genes (TSG). Two major mechanisms of genomic instability have been identified in sporadic CRC progression. The first, known as chromosomal instability (CIN), results from a series of genetic changes that involve the activation of oncogenes such as K-ras and inactivation of TSG such as p53, DCC/Smad4, and APC. The second, known as microsatellite instability (MSI), results from inactivation of the DNA mismatch repair genes MLH1 and/or MSH2 by hypermethylation of their promoter, and secondary mutation of genes with coding microsatellites, such as transforming growth factor receptor II (TGF-RII) and BAX. Hereditary syndromes have germline mutations in specific genes (mutation in the tumour suppressor gene APC on chromosome 5q in FAP, mutated DNA mismatch repair genes in HNPCC).
